# Glycine, serine and threonine metabolism - Bifidobacterium actinocoloniiforme
KEGG pathway bact00260
Organism: Bifidobacterium actinocoloniiforme (Prokaryotes > Bacteria > Actinomycetota > Bifidobacterium)
Derived from the reference map by orthology, which does not show that the pathway is active here.
Class: Metabolism > Amino acid metabolism

Serine is derived from 3-phospho-D-glycerate, an intermediate of glycolysis, and glycine is derived from serine. Threonine is an essential amino acid, which animals cannot synthesize. In bacteria and plants, threonine is derived from aspartate.

## Reactions
- Glycine <=> L-Serine. 5,10-Methylenetetrahydrofolate + Glycine + H2O <=> Tetrahydrofolate + L-Serine (R00945, EC 2.1.2.1). Catalysed by glycine hydroxymethyltransferase: AB656_02520.
- L-Serine => Pyruvate. L-Serine <=> Pyruvate + Ammonia (R00220, EC 4.3.1.17). Catalysed by L-serine dehydratase: AB656_04590, AB656_04595.
- Dihydrolipoylprotein => Lipoylprotein. Dihydrolipoylprotein + NAD+ <=> Lipoylprotein + NADH + H+ (R03815, EC 1.8.1.4). Catalysed by dihydrolipoyl dehydrogenase: AB656_03295.
- L-Threonine <=> Glycine. L-Threonine <=> Glycine + Acetaldehyde (R00751, EC 4.1.2.48). Catalysed by threonine aldolase: AB656_03635.
- Glycine <=> L-Allothreonine. L-Allothreonine <=> Glycine + Acetaldehyde (R06171, EC 4.1.2.48). Catalysed by threonine aldolase: AB656_03635.
- D-Serine <=> Pyruvate. D-Serine <=> Pyruvate + Ammonia (R00221, EC 4.3.1.18). Catalysed by D-serine dehydratase: AB656_05545.
- D-Glycerate => 2-Phospho-D-glycerate. D-Glycerate + ATP <=> 2-Phospho-D-glycerate + ADP (R08572, EC 2.7.1.165). Catalysed by glycerate 2-kinase: AB656_00405.
- 2-Phospho-D-glycerate <=> 3-Phospho-D-glycerate (R01518, EC 5.4.2.11). Catalysed by 2,3-bisphosphoglycerate-dependent phosphoglycerate mutase: gpmA (AB656_02355), AB656_04440.

## Other genes on the map
- AB656_00295: glycine cleavage system protein H [K02437]
